Pathway: Oxidative phosphorylation - Bathycoccus prasinos
KEGG pathway bpg00190
Organism: Bathycoccus prasinos (Eukaryotes > Plants > Green algae > Mamiellophyceae)
The steps and any description are KEGG's general ones. This genome's genes are matched to them by orthology.
Class: Metabolism > Energy metabolism

[Reactions]
- Succinate + Quinone => Fumarate + Hydroquinone. Quinone + Succinate <=> Hydroquinone + Fumarate (R02164, EC 1.3.5.1). Catalysed by succinate dehydrogenase (ubiquinone) flavoprotein subunit: Bathy04g04740; succinate dehydrogenase (ubiquinone) iron-sulfur subunit: Bathy02g02470; succinate dehydrogenase (ubiquinone) cytochrome b560 subunit: Bathy12g02970.
- Ubiquinone + NADH + H+ => Ubiquinol + NAD+. Ubiquinone + NADH + H+ + 4 H+ <=> Ubiquinol + NAD+ + 4 H+ (R11945, EC 7.1.1.2). Catalysed by NADH-ubiquinone oxidoreductase chain 1: nad1 (BathyMg00020); NADH-ubiquinone oxidoreductase chain 2: nad2 (BathyMg00060); NADH-ubiquinone oxidoreductase chain 3: nad3 (BathyMg00155); NADH-ubiquinone oxidoreductase chain 4: nad4 (BathyMg00070); NADH-ubiquinone oxidoreductase chain 4L: nad4L (BathyMg00220); NADH-ubiquinone oxidoreductase chain 5: nad5 (BathyMg00080); NADH-ubiquinone oxidoreductase chain 6: nad6 (BathyMg00253); NADH dehydrogenase (ubiquinone) Fe-S protein 1: Bathy16g00550; NADH dehydrogenase (ubiquinone) Fe-S protein 2: nad7 (BathyMg00160); NADH dehydrogenase (ubiquinone) Fe-S protein 3: nad9 (BathyMg00150); NADH dehydrogenase (ubiquinone) Fe-S protein 7: nad10 (BathyMg00140); NADH dehydrogenase (ubiquinone) Fe-S protein 8: Bathy06g00730; NADH dehydrogenase (ubiquinone) flavoprotein 1: Bathy02g02680; NADH dehydrogenase (ubiquinone) flavoprotein 2: Bathy15g00470.
- Ubiquinone + Succinate <=> Ubiquinol + Fumarate (R13223, EC 1.3.5.1). Catalysed by succinate dehydrogenase (ubiquinone) flavoprotein subunit: Bathy04g04740; succinate dehydrogenase (ubiquinone) iron-sulfur subunit: Bathy02g02470.

[Other genes on the map]
- Bathy06g00360: hypothetical protein [K03937]
- Bathy07g04180: hypothetical protein [K03938]
- Bathy09g02620: hypothetical protein [K03939]
- Bathy08g04730: hypothetical protein [K03945]
- Bathy02g00860: NADH-ubiquinone oxidoreductase 105 kDa subunit [K03946]
- Bathy01g05910: NADH dehydrogenase [ubiquinone] 1 alpha subcomplex subunit 5 [K03949]
- Bathy10g03530: hypothetical protein [K03952]
- Bathy11g01890: hypothetical protein [K03953]
- Bathy09g00590: hypothetical protein [K03955]
- Bathy16g02440: hypothetical protein [K11352]
- Bathy04g00530: hypothetical protein [K11353]
- Bathy15g01590: hypothetical protein [K03963]
- Bathy11g03150: hypothetical protein [K03965]
- Bathy10g00880: hypothetical protein [K03966]
- Bathy01g04600: hypothetical protein [K03885; EC 1.6.5.9]
- Bathy03g02180: hypothetical protein [K03885; EC 1.6.5.9]
- Bathy04g01510: hypothetical protein [K00411; EC 7.1.1.8]
- cob (BathyMg00100): apocytochrome b [K00412]
- cob (BathyMg00250): apocytochrome b [K00412]
- Bathy12g00410: hypothetical protein [K00413]
- Bathy04g00520: hypothetical protein [K00416]
- Bathy10g02150: hypothetical protein [K00417]
- Bathy17g00550: hypothetical protein [K00419]
- Bathy08g04550: protoheme IX farnesyltransferase [K02257; EC 2.5.1.141]
- cox3 (BathyMg00050): cytochrome c oxidase subunit 3 [K02262]
- cox1 (BathyMg00110): cytochrome c oxidase subunit 1 [K02256; EC 7.1.1.9]
- cox1 (BathyMg00240): cytochrome c oxidase subunit 1 [K02256; EC 7.1.1.9]
- cox2 (BathyMg00040): cytochrome c oxidase subunit 2 [K02261]
- Bathy08g01730: hypothetical protein [K02265]
- Bathy16g01340: hypothetical protein [K02266]
- Bathy06g00710: hypothetical protein [K02267]
- Bathy04g02690: hypothetical protein [K02258]
- Bathy12g01140: hypothetical protein [K02259; EC 1.17.99.9]
- Bathy15g00200: cytochrome c oxidase copper chaperone [K02260]
- Bathy06g04800: hypothetical protein [K08738]
- atpB (BathyCg00110): ATPase beta subunit [K02112; EC 7.1.2.2, 7.2.2.1]
- Bathy02g04790: F0F1 ATP synthase subunit gamma [K02115]
- Bathy02g04460: F0F1 ATP synthase subunit delta [K02113]
- atpE (BathyCg00120): ATP synthase CF1 epsilon subunit [K02114]
- atpI (BathyCg00140): ATP synthase subunit a, chloroplastic [K02108]
- Bathy01g00780: F0F1 ATP synthase subunit B' [K02109]
- atp8 (BathyMg00130): ATP synthase F0 subunit 8 [K02109]
- atp8 (BathyMg00262): ATP synthase F0 subunit 8 [K02109]
- Bathy06g03260: ATP synthase subunit alpha, mitochondrial precursor [K02132]
- atpB (Bathy14g02640): ATP synthase beta chain, mitochondrial precursor [K02133; EC 7.1.2.2]
- Bathy01g04190: hypothetical protein [K02136]
- Bathy10g03820: hypothetical protein [K02134]
- Bathy10g03830: hypothetical protein [K02134]
- Bathy02g03430: hypothetical protein [K02135]
- Bathy03g02500: ATP synthase subunit O, mitochondrial precursor [K02137]
- atp6 (BathyMg00030): ATP synthase F0 subunit 6 [K02126]
- atp9 (BathyMg00259): ATP synthase F0 subunit 9 [K02128]
- Bathy04g02650: hypothetical protein [K02138]
- Bathy11g02380: hypothetical protein [K02140]
- Bathy11g03250: hypothetical protein [K02145; EC 7.1.2.2]
- Bathy11g00780: hypothetical protein [K02147]
- Bathy04g03480: V-type proton ATPase subunit

[Modules complete in this genome]
- NADH:ubiquinone oxidoreductase, mitochondria (M00142)
- NADH dehydrogenase (ubiquinone) Fe-S protein/flavoprotein complex, mitochondria (M00143)
- Cytochrome bc1 complex respiratory unit (M00151)
